fatty acid β-oxidation III (unsaturated, odd number)

Organism: Zea mays NC358
Source: MaizeGDB_E2P2_NC358 E2P2 pathway table (computationally predicted pathway/genome database)

Identifier: PWY-5137
Pathway class: Fatty Acid Degradation
Evidence in the reference record: experimental

Summary (from the reference record of this pathway):
When fatty acids that contain a cis-double bond on odd-numbered carbons are processed by short-chain acyl-CoA oxidase, the first enzyme of the peroxisomal/glyoxisomal β-oxidation pathway of plants (see fatty acid β-oxidation II (peroxisome)), they are converted to a (3Z)-3-enoyl-CoA. These compounds must be converted to a (2E)-2-enoyl-CoA before they can be processed further [PMID 11755682]. The conversion is catalyzed by delta-3, delta2-enoyl-CoA isomerase, an activity of the multifunction protein (MFP). Such a monofunctional protein having delta-3, delta2-enoyl-CoA isomerase activity has been isolated from cucumber peroxisomes [PMID 2013292].

Reactions in order:
1. a (3Z)-3-enoyl-CoA => a (2E)-2-enoyl-CoA (EC 5.3.3.8; ENOYL-COA-DELTA-ISOM-RXN)
   enzyme: Delta(3)-Delta(2)-enoyl-CoA isomerase, encoded by Zm00037ab081330, Zm00037ab120240, Zm00037ab205690, Zm00037ab240180, Zm00037ab240190, Zm00037ab290070, Zm00037ab297630, Zm00037ab342100, Zm00037ab344610

Genes (9): Zm00037ab081330, Zm00037ab120240, Zm00037ab205690, Zm00037ab240180, Zm00037ab240190, Zm00037ab290070, Zm00037ab297630, Zm00037ab342100, Zm00037ab344610
